Gut microbiome atlas model msp_1433: Glycolysis / Gluconeogenesis
Organism: unclassified Ruminococcaceae (metagenomic species pangenome msp_1433)
15 reactions.
The model file names no subsystems; reactions are grouped by the subsystem or pathway that their identifiers have in BiGG, VMH, KEGG or MetaCyc, so a group may be only a fragment of its pathway.

1. 2-Phospho-D-glycerate hydro-lyase (rxn00459), EC 4.2.1.11
   2-Phospho-D-glycerate <-> H2O + Phosphoenolpyruvate  (cytosol)

2. ATP:pyruvate O2-phosphotransferase (rxn00148), EC 2.7.1.40
   ADP + Phosphoenolpyruvate -> ATP + Pyruvate  (cytosol)

3. (S)-Lactate:NAD+ oxidoreductase (rxn00499), EC 1.1.1.27
   NADH + Pyruvate + H+ -> NAD + L-Lactate  (cytosol)

4. pyruvate:ferredoxin 2-oxidoreductase (CoA-acetylating) (rxn13974), EC 1.2.7.1
   CoA + Pyruvate + 2 Oxidizedferredoxin -> CO2 + Acetyl-CoA + 2 H+ + 2 Reducedferredoxin  (cytosol)

5. Ethanol:NAD+ oxidoreductase (rxn00543), EC 1.1.1.1, 1.1.1.71
   NAD + Ethanol <-> NADH + H+ + Acetaldehyde  (cytosol)

6. alpha-D-Glucose 1-phosphate 1,6-phosphomutase (rxn00704), EC 5.4.2.2, 5.4.2.5
   Glucose-1-phosphate <-> D-glucose-6-phosphate  (cytosol)

7. alpha-D-Glucose 6-phosphate ketol-isomerase (rxn01977), EC 5.1.3.15, 5.3.1.9
   D-glucose-6-phosphate <-> beta-D-Glucose 6-phosphate  (cytosol)

8. beta-D-Glucose 6-phosphate ketol-isomerase (rxn02380), EC 5.3.1.9
   beta-D-Glucose 6-phosphate <-> D-fructose-6-phosphate  (cytosol)

9. D-Glyceraldehyde-3-phosphate ketol-isomerase (rxn00747), EC 5.3.1.1
   Glyceraldehyde3-phosphate <-> Glycerone-phosphate  (cytosol)

10. D-Glyceraldehyde-3-phosphate:NAD+ oxidoreductase(phosphorylating) (rxn00781), EC 1.2.1.12, 1.2.1.13, 1.2.1.59
   NAD + Phosphate + Glyceraldehyde3-phosphate <-> NADH + 1,3-Bisphospho-D-glycerate  (cytosol)

11. ATP:3-phospho-D-glycerate 1-phosphotransferase (rxn01100), EC 2.7.2.3
   ADP + 1,3-Bisphospho-D-glycerate -> ATP + H+ + 3-Phosphoglycerate  (cytosol)

12. 2-Phospho-D-glycerate 2,3-phosphomutase (rxn01106), EC 5.4.2.1, 5.4.2.4
   2-Phospho-D-glycerate <-> 3-Phosphoglycerate  (cytosol)

13. ATP:D-glucose 6-phosphotransferase (rxn01169), EC 2.7.1.1, 2.7.1.2
   ATP + beta-D-Glucose -> ADP + beta-D-Glucose 6-phosphate  (cytosol)

14. Arbutin 6-phosphate glucohydrolase (rxn03481), EC 3.2.1.86
   H2O + Arbutin-6P -> Quinol + beta-D-Glucose 6-phosphate  (cytosol)

15. Salicin 6-phosphate glucohydrolase (rxn03482), EC 3.2.1.86
   H2O + Salicin-6P -> beta-D-Glucose 6-phosphate + Saligenin  (cytosol)